Pentose and glucuronate interconversions - Rhynchophorus ferrugineus (red palm weevil)
KEGG pathway rfg00040
Organism: Rhynchophorus ferrugineus (red palm weevil) (Eukaryotes > Animals > Insects > Coleoptera)
Derived from the reference map by orthology, which does not show that the pathway is active here.
Class: Metabolism > Carbohydrate metabolism

## Pectin degradation (module M00081, partly present)
1. Pectin => Pectate. Pectin + n H2O <=> n Methanol + Pectate (R02362, EC 3.1.1.11). Catalysed by pectinesterase: 143192325, 143192537, 143192570, 143192740.
2. Pectate => Digalacturonate. Pectate + H2O <=> Digalacturonate + Pectate (R02360, EC 3.2.1.15). Catalysed by polygalacturonase: 143191883, 143203840, 143203842, 143203843, 143203845, 143204052, 143205028, 143205152, 143205153.
3. Digalacturonate => D-Galacturonate. Reaction R07413. No gene is listed for this step.

## Further reactions
  UDP-glucose <=> UDP-glucuronate. UDP-glucose + H2O + 2 NAD+ <=> UDP-glucuronate + 2 NADH + 2 H+ (R00286, EC 1.1.1.22). Catalysed by UDPglucose 6-dehydrogenase: sgl (143203802).
  UDP-glucuronate <=> beta-D-Glucuronoside. UDP-glucuronate + ROH <=> UDP + beta-D-Glucuronoside (R01383, EC 2.4.1.17). Catalysed by glucuronosyltransferase: 143204687.
  L-Gulonate <=> 3-Dehydro-L-gulonate. L-Gulonate + NAD+ <=> 3-Dehydro-L-gulonate + NADH + H+ (R02640, EC 1.1.1.45). Catalysed by L-gulonate 3-dehydrogenase: Had1 (143200562).
  D-Xylulose <=> D-Xylulose 5-phosphate. ATP + D-Xylulose <=> ADP + D-Xylulose 5-phosphate (R01639, EC 2.7.1.17). Catalysed by xylulokinase: 143195709.
  D-Glucose 1-phosphate => UDP-glucose. UTP + D-Glucose 1-phosphate <=> Diphosphate + UDP-glucose (R00289, EC 2.7.7.9). Catalysed by UTP--glucose-1-phosphate uridylyltransferase: UGP (143201337).
  Xylitol <=> D-Xylose. Xylitol + NADP+ <=> D-Xylose + NADPH + H+ (R01431, EC 1.1.1.21). Catalysed by aldehyde reductase: 143191616.
  D-Xylose => D-Xylonolactone. D-Xylose + NADP+ <=> D-Xylonolactone + NADPH + H+ (R01430, EC 1.1.1.179). Catalysed by dihydrodiol dehydrogenase / D-xylose 1-dehydrogenase (NADP): 143205300.
  Pectate => D-Galacturonate. Pectate + H2O <=> D-Galacturonate + Pectate (R01982, EC 3.2.1.15). Catalysed by polygalacturonase: 143191883, 143203840, 143203842, 143203843, 143203845, 143204052, 143205028, 143205152, 143205153.
  L-Arabitol <=> L-Arabinose. L-Arabitol + NAD+ <=> L-Arabinose + NADH + H+ (R01758, EC 1.1.1.21). Catalysed by aldehyde reductase: 143191616.
  L-Arabitol <=> L-Arabinose. L-Arabitol + NADP+ <=> L-Arabinose + NADPH + H+ (R01759, EC 1.1.1.21). Catalysed by aldehyde reductase: 143191616.

## Modules complete in this genome
  Glucuronate pathway (uronate pathway) (M00014)
